A KEGG organism pathway
Organism: Geomonas oryzisoli (Prokaryotes > Bacteria > Thermodesulfobacteriota > Geomonas)
Derived from the reference map by orthology, which does not show that the pathway is active here.
Only part of this genome's gene assignments is listed here.

[Reaction sequence 1 (genes listed for only part of it)]
Step 1: Propanoyl-CoA => (S)-Methylmalonyl-CoA. Reaction R01859.
Step 2: (S)-Methylmalonyl-CoA <=> (R)-Methylmalonyl-CoA. (R)-Methylmalonyl-CoA <=> (S)-Methylmalonyl-CoA (R02765, EC 5.1.99.1). Catalysed by methylmalonyl-CoA/ethylmalonyl-CoA epimerase: mce (KP004_02060).
Step 3: (R)-Methylmalonyl-CoA <=> Succinyl-CoA (R00833, EC 5.4.99.2). Catalysed by methylmalonyl-CoA mutase, N-terminal domain: KP004_02065; methylmalonyl-CoA mutase, C-terminal domain: KP004_07375.

[Further reactions]
* L-Leucine <=> 4-Methyl-2-oxopentanoate. L-Leucine + 2-Oxoglutarate <=> 4-Methyl-2-oxopentanoate + L-Glutamate (R01090, EC 2.6.1.42). Catalysed by branched-chain amino acid aminotransferase: KP004_02130.
* Enzyme N6-(dihydrolipoyl)lysine => Enzyme N6-(lipoyl)lysine. Enzyme N6-(dihydrolipoyl)lysine + NAD+ <=> Enzyme N6-(lipoyl)lysine + NADH + H+ (R07618, EC 1.8.1.4). Catalysed by dihydrolipoyl dehydrogenase: lpdA (KP004_02825).
* (S)-2-Methylbutanoyl-CoA => 2-Methylbut-2-enoyl-CoA. (S)-2-Methylbutanoyl-CoA + Acceptor <=> 2-Methylbut-2-enoyl-CoA + Reduced acceptor (R03172, EC 1.3.8.1). Catalysed by butyryl-CoA dehydrogenase: KP004_12940.
* 2-Methylacetoacetyl-CoA => Propanoyl-CoA + Acetyl-CoA. Propanoyl-CoA + Acetyl-CoA <=> CoA + 2-Methylacetoacetyl-CoA (R00927, EC 2.3.1.16). Catalysed by acetyl-CoA acyltransferase: KP004_09625.
* Acetyl-CoA <=> Acetoacetyl-CoA. 2 Acetyl-CoA <=> CoA + Acetoacetyl-CoA (R00238, EC 2.3.1.16, 2.3.1.9). Catalysed by acetyl-CoA C-acetyltransferase: KP004_12955; acetyl-CoA acyltransferase: KP004_09625.
* 2-Methylpropanoyl-CoA => 2-Methylprop-2-enoyl-CoA. 2-Methylpropanoyl-CoA + Acceptor <=> 2-Methylprop-2-enoyl-CoA + Reduced acceptor (R02661, EC 1.3.8.1). Catalysed by butyryl-CoA dehydrogenase: KP004_12940.
* (S)-3-Hydroxyisobutyrate <=> (S)-Methylmalonate semialdehyde. (S)-3-Hydroxyisobutyrate + NAD+ <=> (S)-Methylmalonate semialdehyde + NADH + H+ (R05066, EC 1.1.1.31). Catalysed by 3-hydroxyisobutyrate dehydrogenase: KP004_00810, KP004_10495.
* L-Valine <=> 3-Methyl-2-oxobutanoic acid. L-Valine + 2-Oxoglutarate <=> 3-Methyl-2-oxobutanoic acid + L-Glutamate (R01214, EC 2.6.1.42). Catalysed by branched-chain amino acid aminotransferase: KP004_02130.
* L-Isoleucine <=> (S)-3-Methyl-2-oxopentanoic acid. L-Isoleucine + 2-Oxoglutarate <=> (S)-3-Methyl-2-oxopentanoic acid + L-Glutamate (R02199, EC 2.6.1.42). Catalysed by branched-chain amino acid aminotransferase: KP004_02130.
* L-3-Aminoisobutanoate <=> (S)-Methylmalonate semialdehyde. L-3-Aminoisobutanoate + 2-Oxoglutarate <=> (S)-Methylmalonate semialdehyde + L-Glutamate (R04188, EC 2.6.1.22). Catalysed by 4-aminobutyrate aminotransferase / (S)-3-amino-2-methylpropionate transaminase / 5-aminovalerate transaminase: gabT (KP004_09080), gabT (KP004_17425).

This pathway is Valine, leucine and isoleucine degradation - Geomonas oryzisoli.
KEGG pathway ger00280
Class: Metabolism > Amino acid metabolism
